Organism: Planococcus maitriensis. Proteins placed by automatic annotation (unreviewed entries).

Sub-pathway: 7,8-dihydroneopterin triphosphate from GTP
Step 1 of 1: GTP cyclohydrolase I (EC 3.5.4.16). Genes: folE (DP119_05770, A0A365KBX8)
  GTP + H2O = 7,8-dihydroneopterin 3'-triphosphate + formate + H(+) [RHEA:17473]

Pathway: 7,8-dihydroneopterin triphosphate biosynthesis (cofactor biosynthesis) in Planococcus maitriensis.
